# RNA polymerase - Psychromonas sp. CNPT3
KEGG pathway psy03020
Organism: Psychromonas sp. CNPT3 (Prokaryotes > Bacteria > other Gammaproteobacteria > Psychromonas)
Genes are placed on KEGG's reference pathway by orthology. The organism may not use every step.
Class: Genetic Information Processing > Transcription

Genes:
- PCNPT3_12000: DNA-directed RNA polymerase subunit beta [K03043; EC 2.7.7.6]
- PCNPT3_11995: DNA-directed RNA polymerase subunit beta' [K03046; EC 2.7.7.6]
- PCNPT3_01155: DNA-directed RNA polymerase subunit alpha [K03040; EC 2.7.7.6]
- PCNPT3_00760: DNA-directed RNA polymerase subunit omega [K03060; EC 2.7.7.6]
